Nitrogen metabolism in Lasius niger

Class: Energy metabolism. Proteins placed by automatic annotation (unreviewed entries).

Member: glutamate synthase (NADH) (EC 1.4.1.14). Genes: RF55_1231 (A0A0J7P174)
  2 L-glutamate + NAD(+) = L-glutamine + 2-oxoglutarate + NADH + H(+) [RHEA:13753]
